Organism: Capsicum annuum
Source: MapMan bin assignment (PLAZA 5.0)

Genes assigned to this bin (3):
- CAN.G3121.3
- CAN.G861.12
- CAN.G861.14

MapMan bin: RNA biosynthesis > RNA polymerase I-dependent transcription > transcription termination factor (TTF1)
Identifier: 15.2.6
Parent bin: RNA biosynthesis > RNA polymerase I-dependent transcription
